KEGG_CYTOCHROME_C_OXIDASE_SUBUNIT_6A
Populus trichocarpa, PlantGSEA

cytochrome c oxidase subunit 6a

Genes (1):
Potri.007G008800
